Organism: Halomonas lysinitropha. Proteins placed by automatic annotation (unreviewed entries).

Sub-pathway: dUMP from dCTP (dUTP route)
Step 1 of 2: dCTP deaminase (EC 3.5.4.13). Genes: dcd (HALO32_02692, A0A5K1I7Y4)
  dCTP + H2O + H(+) = dUTP + NH4(+) [RHEA:22680]
Step 2 of 2: dUTP diphosphatase (EC 3.6.1.23). Genes: dut (HALO32_01887, A0A5K1I6H3)
  dUTP + H2O = dUMP + diphosphate + H(+) [RHEA:10248]

Pathway: dUMP biosynthesis (pyrimidine metabolism) in Halomonas lysinitropha.
